Phospholipid metabolism in Glaciecola punicea ACAM 611

Class: Lipid metabolism. Proteins placed by automatic annotation (unreviewed entries).

Member: acyl phosphate:glycerol-3-phosphate acyltransferase (EC 2.3.1.275). Genes: plsY (GPUN_2540, H5TEC8)
  an acyl phosphate + sn-glycerol 3-phosphate = a 1-acyl-sn-glycero-3-phosphate + phosphate [RHEA:34075]
Member: phosphate acyltransferase (EC 2.3.1.274). Genes: plsX (GPUN_0969, H5T9X3)
  a fatty acyl-[ACP] + phosphate = an acyl phosphate + holo-[ACP] [RHEA:42292]
